Vitamin B6 metabolism - Niallia sp. Man26
KEGG pathway nil00750
Organism: Niallia sp. Man26 (Prokaryotes > Bacteria > Bacilli > Niallia)
Projected from a reference pathway through KEGG orthologs, so not all of it need apply to this organism.
Only part of this genome's gene assignments is listed here.
Class: Metabolism > Metabolism of cofactors and vitamins

Reactions:
2-Oxo-3-hydroxy-4-phosphobutanoate <=> O-Phospho-4-hydroxy-L-threonine. O-Phospho-4-hydroxy-L-threonine + 2-Oxoglutarate <=> 2-Oxo-3-hydroxy-4-phosphobutanoate + L-Glutamate (R05085, EC 2.6.1.52). Catalysed by phosphoserine aminotransferase: serC (L8T27_003790).
D-Ribose 5-phosphate + D-Glyceraldehyde 3-phosphate + L-Glutamine => Pyridoxal phosphate. D-Ribose 5-phosphate + D-Glyceraldehyde 3-phosphate + L-Glutamine <=> Pyridoxal phosphate + L-Glutamate + 3 H2O + Orthophosphate (R10089, EC 4.3.3.6). Catalysed by pyridoxal 5'-phosphate synthase pdxS subunit: pdxS (L8T27_025170); pyridoxal 5'-phosphate synthase pdxT subunit: pdxT (L8T27_000085).
Pyridoxal => Pyridoxal phosphate. ATP + Pyridoxal <=> ADP + Pyridoxal phosphate (R00174, EC 2.7.1.35). Catalysed by pyridoxine kinase: pdxK (L8T27_018480).
Pyridoxine => Pyridoxine phosphate. ATP + Pyridoxine <=> ADP + Pyridoxine phosphate (R01909, EC 2.7.1.35). Catalysed by pyridoxine kinase: pdxK.
Pyridoxamine => Pyridoxamine phosphate. ATP + Pyridoxamine <=> ADP + Pyridoxamine phosphate (R02493, EC 2.7.1.35). Catalysed by pyridoxine kinase: pdxK.

Modules complete in this genome:
Pyridoxal phosphate biosynthesis, R5P + glyceraldehyde-3P + glutamine => pyridoxal-P (M00916)
